A KEGG organism pathway
Organism: Acinonyx jubatus (cheetah) (Eukaryotes > Animals > Mammals > Carnivora)
Derived from the reference map by orthology, which does not show that the pathway is active here.

## Reaction sequence 1
Step 1: GTP => Formamidopyrimidine nucleoside triphosphate. GTP + H2O <=> Formamidopyrimidine nucleoside triphosphate (R00428, EC 3.5.4.16). Catalysed by GTP cyclohydrolase IA: GCH1 (106984336).
Step 2: Formamidopyrimidine nucleoside triphosphate => 2,5-Diaminopyrimidine nucleoside triphosphate. Formamidopyrimidine nucleoside triphosphate + H2O <=> 2,5-Diaminopyrimidine nucleoside triphosphate + Formate (R05046, EC 3.5.4.16). Catalysed by GTP cyclohydrolase IA: GCH1.
Step 3: 2,5-Diaminopyrimidine nucleoside triphosphate <=> 2,5-Diamino-6-(5'-triphosphoryl-3',4'-trihydroxy-2'-oxopentyl)-amino-4-oxopyrimidine (R05048, EC 3.5.4.16). Catalysed by GTP cyclohydrolase IA: GCH1.
Step 4: 2,5-Diamino-6-(5'-triphosphoryl-3',4'-trihydroxy-2'-oxopentyl)-amino-4-oxopyrimidine => 7,8-Dihydroneopterin 3'-triphosphate. 7,8-Dihydroneopterin 3'-triphosphate + H2O <=> 2,5-Diamino-6-(5'-triphosphoryl-3',4'-trihydroxy-2'-oxopentyl)-amino-4-oxopyrimidine (R04639, EC 3.5.4.16). Catalysed by GTP cyclohydrolase IA: GCH1.
Step 5: 7,8-Dihydroneopterin 3'-triphosphate => 6-Pyruvoyltetrahydropterin. 7,8-Dihydroneopterin 3'-triphosphate <=> 6-Pyruvoyltetrahydropterin + Triphosphate (R04286, EC 4.2.3.12). Catalysed by 6-pyruvoyltetrahydropterin/6-carboxytetrahydropterin synthase: PTS (106986365).
Step 6: 6-Pyruvoyltetrahydropterin => Tetrahydrobiopterin. Tetrahydrobiopterin + 2 NADP+ <=> 6-Pyruvoyltetrahydropterin + 2 NADPH + 2 H+ (R08208, EC 1.1.1.153). Catalysed by sepiapterin reductase: SPR (106967774).

## Reaction sequence 2
Step 1: GTP => (8S)-3',8-Cyclo-7,8-dihydroguanosine 5'-triphosphate. GTP + S-Adenosyl-L-methionine + Reduced acceptor <=> (8S)-3',8-Cyclo-7,8-dihydroguanosine 5'-triphosphate + 5'-Deoxyadenosine + L-Methionine + Acceptor (R09394, EC 4.1.99.22). Catalysed by GTP 3',8-cyclase / cyclic pyranopterin monophosphate synthase: MOCS1 (106972777).
Step 2: (8S)-3',8-Cyclo-7,8-dihydroguanosine 5'-triphosphate => Precursor Z. (8S)-3',8-Cyclo-7,8-dihydroguanosine 5'-triphosphate + H2O <=> Precursor Z + Diphosphate (R11372, EC 4.6.1.17). Catalysed by GTP 3',8-cyclase / cyclic pyranopterin monophosphate synthase: MOCS1.
Step 3: Precursor Z => Molybdopterin. Precursor Z + 2 Thiocarboxy-[sulfur-carrier protein] <=> Molybdopterin + 2 Sulfur-carrier protein (R09395, EC 2.8.1.12). Catalysed by molybdopterin synthase catalytic subunit: MOCS2 (106976292).
Step 4: Molybdopterin => Adenylated molybdopterin. ATP + Molybdopterin <=> Diphosphate + Adenylated molybdopterin (R09726, EC 2.7.7.75). Catalysed by gephyrin: GPHN (106971548).
Step 5: Adenylated molybdopterin => Molybdoenzyme molybdenum cofactor. Adenylated molybdopterin + Molybdate <=> Molybdoenzyme molybdenum cofactor + AMP + H2O (R09735, EC 2.10.1.1). Catalysed by gephyrin: GPHN.

## Reaction sequence 3 (genes listed for only part of it)
Step 1: GTP => Formamidopyrimidine nucleoside triphosphate. Reaction R00428 (GCH1), as in step 1 of reaction sequence 1.
Step 2: Formamidopyrimidine nucleoside triphosphate => 2,5-Diaminopyrimidine nucleoside triphosphate. Reaction R05046 (GCH1), as in step 2 of reaction sequence 1.
Step 3: 2,5-Diaminopyrimidine nucleoside triphosphate => 2,5-Diamino-6-(5'-triphosphoryl-3',4'-trihydroxy-2'-oxopentyl)-amino-4-oxopyrimidine. Reaction R05048 (GCH1), as in step 3 of reaction sequence 1.
Step 4: 2,5-Diamino-6-(5'-triphosphoryl-3',4'-trihydroxy-2'-oxopentyl)-amino-4-oxopyrimidine => 7,8-Dihydroneopterin 3'-triphosphate. Reaction R04639 (GCH1), as in step 4 of reaction sequence 1.
Step 5: 7,8-Dihydroneopterin 3'-triphosphate => Dihydroneopterin phosphate. Reaction R04638. No gene is listed for this step.
Step 6: Dihydroneopterin phosphate => 7,8-Dihydroneopterin. Reaction R04621. No gene is listed for this step.
Alternative to steps 5-6: 7,8-Dihydroneopterin 3'-triphosphate => 7,8-Dihydroneopterin. 7,8-Dihydroneopterin 3'-triphosphate + 3 H2O <=> 7,8-Dihydroneopterin + 3 Orthophosphate (R04620, EC 3.1.3.1). Catalysed by alkaline phosphatase: 106975884, ALPL (106988011).
Step 7: 7,8-Dihydroneopterin => 6-(Hydroxymethyl)-7,8-dihydropterin. Reaction R03504. No gene is listed for this step.
Step 8: 6-(Hydroxymethyl)-7,8-dihydropterin => 6-Hydroxymethyl-7,8-dihydropterin diphosphate. Reaction R03503. No gene is listed for this step.
Step 9: From the product of step 7: 6-(Hydroxymethyl)-7,8-dihydropterin => Dihydropteroate. Reaction R03066. No gene is listed for this step.
Step 10: From the product of step 8: 6-Hydroxymethyl-7,8-dihydropterin diphosphate => Dihydropteroate. Reaction R03067. No gene is listed for this step.
Step 11: Dihydropteroate => Dihydrofolate. ATP + Dihydropteroate + L-Glutamate <=> ADP + Orthophosphate + Dihydrofolate (R02237, EC 6.3.2.17). Catalysed by folylpolyglutamate synthase: FPGS (106966317).
Step 12: Dihydrofolate <=> Tetrahydrofolate. Tetrahydrofolate + NAD+ <=> Dihydrofolate + NADH + H+ (R00936, EC 1.5.1.3). Catalysed by dihydrofolate reductase: DHFR (106972154). Alternatively: Tetrahydrofolate + NADP+ <=> Dihydrofolate + NADPH + H+ (R00939, EC 1.5.1.3). Catalysed by dihydrofolate reductase: DHFR.

## Further reactions
7,8-Dihydroneopterin 3'-triphosphate => 6-Carboxy-5,6,7,8-tetrahydropterin. 7,8-Dihydroneopterin 3'-triphosphate + H2O <=> 6-Carboxy-5,6,7,8-tetrahydropterin + Acetaldehyde + Triphosphate (R09959, EC 4.1.2.50). Catalysed by 6-pyruvoyltetrahydropterin/6-carboxytetrahydropterin synthase: PTS.
Dihydrofolate <=> Folate. Dihydrofolate + NAD+ <=> Folate + NADH + H+ (R02235, EC 1.5.1.3). Catalysed by dihydrofolate reductase: DHFR.
Folate => Tetrahydrofolate. Tetrahydrofolate + 2 NAD+ <=> Folate + 2 NADH + 2 H+ (R00937, EC 1.5.1.3). Catalysed by dihydrofolate reductase: DHFR.
Tetrahydrofolate <=> THF-L-glutamate. ATP + Tetrahydrofolate + L-Glutamate <=> ADP + Orthophosphate + THF-L-glutamate (R00942, EC 6.3.2.17). Catalysed by folylpolyglutamate synthase: FPGS.
Folate => Tetrahydrofolate. Tetrahydrofolate + 2 NADP+ <=> Folate + 2 NADPH + 2 H+ (R00940, EC 1.5.1.3). Catalysed by dihydrofolate reductase: DHFR.
Dihydrofolate <=> Folate. Dihydrofolate + NADP+ <=> Folate + NADPH + H+ (R02236, EC 1.5.1.3). Catalysed by dihydrofolate reductase: DHFR.
6-Pyruvoyltetrahydropterin => 6-Lactoyl-5,6,7,8-tetrahydropterin. 6-Lactoyl-5,6,7,8-tetrahydropterin + NADP+ <=> 6-Pyruvoyltetrahydropterin + NADPH + H+ (R04285, EC 1.1.1.184, 1.1.1.21). Catalysed by aldehyde reductase: AKR1B1 (106975707); carbonyl reductase 1: 106966975, 106966977, 106966978, 106966979, 106967000, 106967001.
6-Lactoyl-5,6,7,8-tetrahydropterin => Tetrahydrobiopterin. Tetrahydrobiopterin + NADP+ <=> 6-Lactoyl-5,6,7,8-tetrahydropterin + NADPH + H+ (R01813, EC 1.1.1.153). Catalysed by sepiapterin reductase: SPR.
Tetrahydrobiopterin => 4a-Hydroxytetrahydrobiopterin. L-Phenylalanine + Tetrahydrobiopterin + Oxygen <=> L-Tyrosine + 4a-Hydroxytetrahydrobiopterin (R07211, EC 1.14.16.1). Catalysed by phenylalanine-4-hydroxylase: PAH (106971908).
4a-Hydroxytetrahydrobiopterin => Dihydrobiopterin. 4a-Hydroxytetrahydrobiopterin <=> Dihydrobiopterin + H2O (R04734, EC 4.2.1.96). Catalysed by 4a-hydroxytetrahydrobiopterin dehydratase: PCBD1 (106967168), PCBD2 (106989163), 128312723.
Dihydrobiopterin <=> Tetrahydrobiopterin. Dihydrobiopterin + NADH + H+ <=> Tetrahydrobiopterin + NAD+ (R01793, EC 1.5.1.34). Catalysed by dihydropteridine reductase: QDPR (106983869).
Tetrahydrobiopterin => 4a-Hydroxytetrahydrobiopterin. L-Tyrosine + Tetrahydrobiopterin + Oxygen <=> 3,4-Dihydroxy-L-phenylalanine + 4a-Hydroxytetrahydrobiopterin (R07212, EC 1.14.16.2). Catalysed by tyrosine 3-monooxygenase: TH (106971078).
Tetrahydrobiopterin => 4a-Hydroxytetrahydrobiopterin. L-Tryptophan + Tetrahydrobiopterin + Oxygen <=> 5-Hydroxy-L-tryptophan + 4a-Hydroxytetrahydrobiopterin (R07213, EC 1.14.16.4). Catalysed by tryptophan 5-monooxygenase: TPH2 (106967384), TPH1 (106977480).
Dihydrobiopterin <=> Tetrahydrobiopterin. Dihydrobiopterin + NADPH + H+ <=> Tetrahydrobiopterin + NADP+ (R01794, EC 1.5.1.34). Catalysed by dihydropteridine reductase: QDPR.
7,8-Dihydrobiopterin => Tetrahydrobiopterin. Tetrahydrobiopterin + NADP+ <=> 7,8-Dihydrobiopterin + NADPH + H+ (R11765, EC 1.5.1.3). Catalysed by dihydrofolate reductase: DHFR.
Sepiapterin => 7,8-Dihydrobiopterin. 7,8-Dihydrobiopterin + NADP+ <=> Sepiapterin + NADPH + H+ (R02975, EC 1.1.1.153, 1.1.1.184). Catalysed by sepiapterin reductase: SPR; carbonyl reductase 1: 106966975, 106966977, 106966978, 106966979, 106967000, 106967001.
6-Pyruvoyltetrahydropterin => 6-(1'-Hydroxy-2'-oxopropyl)-tetrahydropterin. 6-(1'-Hydroxy-2'-oxopropyl)-tetrahydropterin + NADP+ <=> 6-Pyruvoyltetrahydropterin + NADPH + H+ (R11763, EC 1.1.1.153, 1.1.1.213). Catalysed by sepiapterin reductase: SPR; aldo-keto reductase family 1 member C3: 106988139.
6-(1'-Hydroxy-2'-oxopropyl)-tetrahydropterin => Tetrahydrobiopterin. Tetrahydrobiopterin + NADP+ <=> 6-(1'-Hydroxy-2'-oxopropyl)-tetrahydropterin + NADPH + H+ (R11764, EC 1.1.1.21). Catalysed by aldehyde reductase: AKR1B1.
Molybdoenzyme molybdenum cofactor => Thio-molybdenum cofactor. Molybdoenzyme molybdenum cofactor + L-Cysteine + Reduced acceptor + H+ <=> Thio-molybdenum cofactor + L-Alanine + H2O + Acceptor (R11583, EC 2.8.1.9). Catalysed by molybdenum cofactor sulfurtransferase: MOCOS (106984131).
THF-polyglutamate <=> THF-polyglutamate. ATP + THF-polyglutamate(n) + L-Glutamate <=> ADP + Orthophosphate + THF-polyglutamate(n+1) (R04241, EC 6.3.2.17). Catalysed by folylpolyglutamate synthase: FPGS.
THF-polyglutamate => Tetrahydrofolate. THF-polyglutamate + (n-1) H2O <=> Tetrahydrofolate + (n-1) L-Glutamate (R04242, EC 3.4.19.9). Catalysed by gamma-glutamyl hydrolase: GGH (106988829).

The pathway described above: Folate biosynthesis - Acinonyx jubatus (cheetah)
KEGG pathway aju00790
Class: Metabolism > Metabolism of cofactors and vitamins

## Modules complete in this genome
Tetrahydrobiopterin biosynthesis, GTP => BH4 (M00842)
Molybdenum cofactor biosynthesis, GTP => molybdenum cofactor (M00880)
